Organism: Streptomyces roseochromogenus subsp. oscitans DS 12.976. Proteins placed by automatic annotation (unreviewed entries).

Sub-pathway: heme O from protoheme
Step 1 of 1: heme o synthase (EC 2.5.1.141). Genes: ctaB (M878_34660, V6JRT1)
  heme b + (2E,6E)-farnesyl diphosphate + H2O = Fe(II)-heme o + diphosphate [RHEA:28070]

Pathway: heme O biosynthesis (porphyrin-containing compound metabolism) in Streptomyces roseochromogenus subsp. oscitans DS 12.976.
